Organism: Setaria viridis
Source: MapMan bin assignment (PLAZA 5.0)

Genes assigned to this bin (1):
- LOC117866192 (pentatricopeptide repeat-containing protein At1g74900, mitochondrial)

MapMan bin: RNA processing > organelle machinery > pre-mRNA splicing > mitochondrial RNA splicing > group-II intron splicing > trans-splicing factor (OTP43)
Identifier: 16.11.4.2.1.6
Parent bin: RNA processing > organelle machinery > pre-mRNA splicing > mitochondrial RNA splicing > group-II intron splicing
